# Arginine biosynthesis - Xanthomonas albilineans
KEGG pathway xal00220
Organism: Xanthomonas albilineans (Prokaryotes > Bacteria > other Gammaproteobacteria > Xanthomonas)
The steps and any description are KEGG's general ones. This genome's genes are matched to them by orthology.
Class: Metabolism > Amino acid metabolism

[Arginine biosynthesis, glutamate => acetylcitrulline => arginine (module M00845, complete in this genome)]
Step 1: L-Glutamate => N-Acetyl-L-glutamate. Acetyl-CoA + L-Glutamate <=> CoA + N-Acetyl-L-glutamate (R00259, EC 2.3.1.1). Catalysed by bifunctional N-acetylglutamate synthase/kinase: argB (XALC_1892).
Step 2: N-Acetyl-L-glutamate => N-Acetyl-L-glutamate 5-phosphate. ATP + N-Acetyl-L-glutamate <=> ADP + N-Acetyl-L-glutamate 5-phosphate (R02649, EC 2.7.2.8). Catalysed by bifunctional N-acetylglutamate synthase/kinase: argB.
Step 3: N-Acetyl-L-glutamate 5-phosphate => N-Acetyl-L-glutamate 5-semialdehyde. N-Acetyl-L-glutamate 5-semialdehyde + Orthophosphate + NADP+ <=> N-Acetyl-L-glutamate 5-phosphate + NADPH + H+ (R03443, EC 1.2.1.38). Catalysed by N-acetyl-gamma-glutamyl-phosphate reductase: argC (XALC_1890).
Step 4: N-Acetyl-L-glutamate 5-semialdehyde => N-Acetylornithine. N-Acetylornithine + 2-Oxoglutarate <=> N-Acetyl-L-glutamate 5-semialdehyde + L-Glutamate (R02283, EC 2.6.1.11). Catalysed by acetylornithine/N-succinyldiaminopimelate aminotransferase: argD (XALC_0776).
Step 5: N-Acetylornithine + Carbamoyl phosphate => N-Acetyl-L-citrulline. Carbamoyl phosphate + N-Acetylornithine <=> Orthophosphate + N-Acetyl-L-citrulline (R07245, EC 2.1.3.9). Catalysed by N-acetylornithine carbamoyltransferase: argF (XALC_1896).
Step 6: N-Acetyl-L-citrulline => L-Citrulline. N-Acetyl-L-citrulline + H2O <=> Acetate + L-Citrulline (R09107, EC 3.5.1.16). Catalysed by acetylornithine deacetylase: argE (XALC_1893).
Step 7: L-Citrulline + L-Aspartate => N-(L-Arginino)succinate. ATP + L-Citrulline + L-Aspartate <=> AMP + Diphosphate + N-(L-Arginino)succinate (R01954, EC 6.3.4.5). Catalysed by argininosuccinate synthase: argG (XALC_1895).
Step 8: N-(L-Arginino)succinate => L-Arginine + Fumarate. N-(L-Arginino)succinate <=> Fumarate + L-Arginine (R01086, EC 4.3.2.1). Catalysed by argininosuccinate lyase: argH (XALC_1889).

[Ornithine-ammonia cycle (module M00978, partly present)]
Step 1: Ammonia => L-Glutamine. ATP + L-Glutamate + Ammonia <=> ADP + Orthophosphate + L-Glutamine (R00253, EC 6.3.1.2). Catalysed by glutamine synthetase: XALC_2094, XALC_2096, XALC_2372, glnA (XALC_3093).
Step 2: L-Glutamine => Carbamoyl phosphate. 2 ATP + L-Glutamine + HCO3- + H2O <=> 2 ADP + Orthophosphate + L-Glutamate + Carbamoyl phosphate (R00575, EC 6.3.5.5). Catalysed by carbamoyl-phosphate synthase large subunit: carB (XALC_1339); carbamoyl-phosphate synthase small subunit: carA (XALC_1338).
Step 3: Carbamoyl phosphate => L-Citrulline. Reaction R01398. No gene is listed for this step.
Step 4: L-Citrulline => N-(L-Arginino)succinate. Reaction R01954 (argG), as in step 7 of module M00845.
Step 5: N-(L-Arginino)succinate => L-Arginine. Reaction R01086 (argH), as in step 8 of module M00845.
Step 6: L-Arginine => CO2 + Ammonia. Reaction R13308. No gene is listed for this step.

[Further reactions]
* N-Acetylornithine => L-Ornithine. N-Acetylornithine + H2O <=> Acetate + L-Ornithine (R00669, EC 3.5.1.16). Catalysed by acetylornithine deacetylase: argE.
* L-Glutamate <=> Ammonia. L-Glutamate + NAD+ + H2O <=> 2-Oxoglutarate + Ammonia + NADH + H+ (R00243, EC 1.4.1.2). Catalysed by glutamate dehydrogenase: XALC_1761.
* L-Glutamine => Ammonia. L-Glutamine + H2O <=> L-Glutamate + Ammonia (R00256, EC 6.3.5.5). Catalysed by carbamoyl-phosphate synthase large subunit: carB; carbamoyl-phosphate synthase small subunit: carA.
* 2-Oxoglutarate => L-Glutamate. L-Alanine + 2-Oxoglutarate <=> Pyruvate + L-Glutamate (R00258, EC 2.6.1.2). Catalysed by alanine-synthesizing transaminase: XALC_0871.

[Compounds on the reference map, across all species]
CO2; Ammonia; L-Glutamate; 2-Oxoglutarate; L-Aspartate; L-Arginine; L-Glutamine; L-Ornithine; Urea; Fumarate; Carbamoyl phosphate; L-Citrulline; N-Acetylornithine; N-Acetyl-L-glutamate; Urea-1-carboxylate; N-Acetyl-L-glutamate 5-semialdehyde; N-(L-Arginino)succinate; N-Acetyl-L-glutamate 5-phosphate; N-Acetyl-L-citrulline; LysW-L-glutamate; LysW-L-glutamyl 5-phosphate; LysW-L-glutamate 5-semialdehyde; LysW-L-ornithine

[Modules complete in this genome]
* Ornithine biosynthesis, glutamate => ornithine (M00028)
* Arginine biosynthesis, glutamate => acetylcitrulline => arginine (M00845)

[Related pathways]
* Citrate cycle (TCA cycle); Pyrimidine metabolism; Alanine, aspartate and glutamate metabolism; Arginine and proline metabolism; D-Amino acid metabolism; Nitrogen metabolism
